Organism: Calyptomena viridis. Proteins placed by automatic annotation (unreviewed entries).

Other members. Genes: Acac_1 (CALVIR_R11433, A0A851CJW5)

Pathway: malonyl-CoA biosynthesis (lipid metabolism) in Calyptomena viridis.
